# Lipid metabolism > glycerolipid biosynthesis > cardiolipin > cardiolipin deacylase

Organism: Musa acuminata
Source: MapMan bin assignment (PLAZA 5.0)

Genes assigned to this bin (1):
- Ma09_g24850

Identifier: 5.2.8.2
Parent bin: Lipid metabolism > glycerolipid biosynthesis > cardiolipin
